One subsystem of Glutamicibacter_sp__S1_bc1__testmultiplegenomes_RAST_fbamodel_SEED_model (TheMEMOLab/SalmonMicrobialGenomeAtlas_SMGA), a genome-scale metabolic model of Glutamicibacter sp.: 10 reactions and 8 genes.
The model file names no subsystems; reactions are grouped by the subsystem or pathway that their identifiers have in BiGG, VMH, KEGG or MetaCyc, so a group may be only a fragment of its pathway.

reaction | equation | compartment | EC | gene rule | PMID
Thiamin hydrolase | H2O + Thiamin -> H+ + Toxopyrimidine + 4-Methyl-5--2-hydroxyethyl-thiazole | cytosol_0 | 3.5.99.2 | Glutamicibacter_sp._S1_bc1__testmultiplegenomes.RAST.CDS.2037 | -
ATP:4-amino-5-hydroxymethyl-2-methylpyrimidine 5-phosphotransferase | ATP + Toxopyrimidine -> ADP + H+ + 4-Amino-5-phosphomethyl-2-methylpyrimidine | cytosol_0 | 2.7.1.49 | Glutamicibacter_sp._S1_bc1__testmultiplegenomes.RAST.CDS.2353 or Glutamicibacter_sp._S1_bc1__testmultiplegenomes.RAST.CDS.2037 | -
ATP:4-amino-2-methyl-5-phosphomethylpyrimidine phosphotransferase | ATP + H+ + 4-Amino-5-phosphomethyl-2-methylpyrimidine -> ADP + 4-Amino-2-methyl-5-diphosphomethylpyrimidine | cytosol_0 | 2.7.4.7 | Glutamicibacter_sp._S1_bc1__testmultiplegenomes.RAST.CDS.2037 or Glutamicibacter_sp._S1_bc1__testmultiplegenomes.RAST.CDS.2353 | -
2 methyl 4 amino 5 hydroxymethylpyrimidine diphosphate 4 methyl 5 2 phosphoethyl thiazole 2 methyl 4 aminopyridine 5 methenyltransferase | 4-Methyl-5--2-phosphoethyl-thiazole + 4-Amino-2-methyl-5-diphosphomethylpyrimidine -> PPi + Thiamine phosphate | cytosol_0 | 2.5.1.3 | Glutamicibacter_sp._S1_bc1__testmultiplegenomes.RAST.CDS.2038 | -
ATP:thiamin-phosphate phosphotransferase | ATP + H+ + Thiamine phosphate -> ADP + TPP | cytosol_0 | 2.7.4.16 | Glutamicibacter_sp._S1_bc1__testmultiplegenomes.RAST.CDS.3558 | -
thiamine phosphate diphosphorylase | 2 H+ + 4-Amino-2-methyl-5-diphosphomethylpyrimidine + 2-(2-Carboxy-4-methylthiazol-5-yl)ethyl phosphate -> CO2 + PPi + Thiamine phosphate | cytosol_0 | 2.5.1.3 | Glutamicibacter_sp._S1_bc1__testmultiplegenomes.RAST.CDS.2038 | -
thiC gene name | S-Adenosyl-L-methionine + AIR <-> Formate + L-Methionine + H+ + CO + 4-Amino-5-phosphomethyl-2-methylpyrimidine + 5'-Deoxyadenosine | cytosol_0 | 4.1.99.17 | Glutamicibacter_sp._S1_bc1__testmultiplegenomes.RAST.CDS.829 | -
ATP:4-methyl-5-(2-hydroxyethyl)-thiazole 2-phosphotransferase | ATP + 4-Methyl-5--2-hydroxyethyl-thiazole -> ADP + H+ + 4-Methyl-5--2-phosphoethyl-thiazole | cytosol_0 | 2.7.1.50 | Glutamicibacter_sp._S1_bc1__testmultiplegenomes.RAST.CDS.2039 | -
1-Deoxy-D-xylulose-5-phosphate pyruvate-lyase (carboxylating) | Pyruvate + H+ + Glyceraldehyde3-phosphate -> CO2 + 1-deoxy-D-xylulose5-phosphate | cytosol_0 | 2.2.1.7 | Glutamicibacter_sp._S1_bc1__testmultiplegenomes.RAST.CDS.454 | -
glycine oxidase | O2 + Glycine -> H2O2 + Iminoglycine | cytosol_0 | 1.4.3.19 | Glutamicibacter_sp._S1_bc1__testmultiplegenomes.RAST.CDS.635 | -

Genes: Glutamicibacter_sp._S1_bc1__testmultiplegenomes.RAST.CDS.2038, Glutamicibacter_sp._S1_bc1__testmultiplegenomes.RAST.CDS.2353, Glutamicibacter_sp._S1_bc1__testmultiplegenomes.RAST.CDS.2037, Glutamicibacter_sp._S1_bc1__testmultiplegenomes.RAST.CDS.454, Glutamicibacter_sp._S1_bc1__testmultiplegenomes.RAST.CDS.2039, Glutamicibacter_sp._S1_bc1__testmultiplegenomes.RAST.CDS.3558, Glutamicibacter_sp._S1_bc1__testmultiplegenomes.RAST.CDS.635, Glutamicibacter_sp._S1_bc1__testmultiplegenomes.RAST.CDS.829

Subsystem: Thiamine metabolism